Protein lipoylation via endogenous pathway in Natrinema salifodinae

Class: Protein modification. Proteins placed by automatic annotation (unreviewed entries).

Sub-pathway: protein N(6)-(lipoyl)lysine from octanoyl-[acyl-carrier-protein]
Step 2 of 2: lipoyl synthase (EC 2.8.1.8). Genes: lipA (SAMN05216285_3756, A0A1I0QMG6)
  [[Fe-S] cluster scaffold protein carrying a second [4Fe-4S](2+) cluster] + N(6)-octanoyl-L-lysyl-[protein] + 2 oxidized [2Fe-2S]-[ferredoxin] + 2 S-adenosyl-L-methionine + 4 H(+) = [[Fe-S] cluster scaffold protein] + N(6)-[(R)-dihydrolipoyl]-L-lysyl-[protein] + 4 Fe(3+) + 2 hydrogen sulfide + 2 5'-deoxyadenosine + 2 L-methionine + 2 reduced [2Fe-2S]-[ferredoxin] [RHEA:16585]
